Siroheme biosynthesis in Penicillium nalgiovense

Class: Porphyrin-containing compound metabolism. Proteins placed by automatic annotation (unreviewed entries).

Sub-pathway: sirohydrochlorin from precorrin-2
Step 1 of 1: precorrin-2 dehydrogenase (EC 1.3.1.76). Genes: PENNAL_c0015G00200 (A0A1V6YP02)
  precorrin-2 + NAD(+) = sirohydrochlorin + NADH + 2 H(+) [RHEA:15613]
